EMBL GEMs Microlunatus phosphovorus NM 1: Exchange and demand reactions
Organism: Microlunatus phosphovorus NM 1
141 reactions.

Boundary reactions, extracellular space, both ways: (S)-Propane-1,2-diol; D-Glucose; H2O; 2-Dehydro-D-gluconate; H+; 3,4-Dihydroxybenzoate; 4-Hydroxybenzaldehyde; Chloride; Dextrin; L-Arabinose; L Arabinitol; Acetaldehyde; Choline; Phosphate; Acetyl-cystine-bimane; Inosine; Ammonium; Adenine; L-Malate; D-Alanyl-D-alanine; L-Asparagine; L-Cysteine; D-Alanine; L-Glutamine; L-Threonine; L-Arginine; Allantoin; Maltose; Maltotriose; D Arabinose; Fe3+; L-Lysine; Ornithine; L-Aspartate; Arsenite; Arsenate; Potassium; L-Proline; Cellobiose; Bimane; Butanesulfonate; Benzyl alcohol; Benzoate; Calcium; 1,5-Diaminopentane; Choline sulfate; N,N'-diacetylchitobiose; Citrate; Magnesium; Mn2+; Co2+; Zinc; Succinate; CO2; L-Carnitine; Cytosine; Cu2+; O2; L-Glutamate; D-Lactate; Dimethyl sulfide; Dimethyl sulfoxide; Ethanolamine; Ethanesulfonate; Fe2+; Enterochelin; Fructoselysine; L-Fucose; Fumarate; Sn-Glycero-3-phosphoethanolamine; D-Galactose; Galactitol; Reduced glutathione; Beta-1,3/1,4-glucan (Barley, n=6, Glc beta1->3,4 Glc); Beta-1,3/1,4-glucan (Barley, n=4, Glc beta1->3,4 Glc); Glycerol 3-phosphate; D-Glyceraldehyde; Glycine betaine; Glycolate; Glycerol; Oxidized glutathione; Hydrogen peroxide; Hydrogen sulfide; 3-hydroxycinnamic acid; Protoheme; 4-Hydroxyphenylacetate; 3-(3-hydroxy-phenyl)propionate; Taurine; Isocitrate; Myo-Inositol; Isethionate; Alpha L Arabinan; Lactose; L-Lactate; Laminaribiose; Laminarin (n=30 repeat units, beta -1,3 glc); D-Malate; D-Mannose 1-phosphate; Mannotetraose; Two linked disacharide pentapeptide murein units (uncrosslinked, middle of chain); Two disacharide linked murein units, pentapeptide crosslinked tetrapeptide (A2pm->D-ala) (middle of chain); Two disacharide linked murein units, pentapeptide corsslinked tripeptide (A2pm->A2pm) (middle of chain); Three linked disacharide pentapeptide murein units (uncrosslinked, middle of chain); Three disacharide linked murein units (pentapeptide crosslinked tetrapeptide (A2pm->D-ala) tetrapeptide corsslinked tetrapeptide (A2pm->D-ala)) (middle of chain); Melibiose; Molybdate; Undecaprenyl-diphospho-N-acetylmuramoyl-(N-acetylglucosamine)-L-ala-D-glu-meso-2,6-diaminopimeloyl-D-ala-D-ala; Undecaprenyl diphosphate; Methanesulfonate; Nitrous oxide; Nitrite; Nitrate; Nitric oxide; Oxaloacetate; Undecaprenyl diphosphate galactose-rhamnose-mannose-abequose-acetyl; Orotate; Phthiocerol dimycocerosate A (Mtb); L-Prolinylglycine; Putrescine; Pyridoxine; Sulfate; Raffinose; Urea; D-Ribose; L-Rhamnose; Salmochelin-S4; D-Sorbitol; Shikimate; Sucrose; Sulfoacetate; L-tartrate; Thiosulfate; Tetradecenoate (n-C14:1); Xanthine; Xylotriose; D-Xylose; Xylobiose; L-Xylulose.
Boundary reactions, cytosol, leaves the system: 4-Hydroxy-benzyl alcohol; Bis-molybdopterin guanine dinucleotide; Siroheme.